Vitamin B6 metabolism - Rhodococcus indonesiensis
KEGG pathway rio00750
Organism: Rhodococcus indonesiensis (Prokaryotes > Bacteria > Actinomycetota > Rhodococcus)
Derived from the reference map by orthology, which does not show that the pathway is active here.
Only part of this genome's gene assignments is listed here.
Class: Metabolism > Metabolism of cofactors and vitamins

[Reactions]
* 2-Oxo-3-hydroxy-4-phosphobutanoate <=> O-Phospho-4-hydroxy-L-threonine. O-Phospho-4-hydroxy-L-threonine + 2-Oxoglutarate <=> 2-Oxo-3-hydroxy-4-phosphobutanoate + L-Glutamate (R05085, EC 2.6.1.52). Catalysed by phosphoserine aminotransferase: serC (ACM26Y_05530).
* D-Ribose 5-phosphate + D-Glyceraldehyde 3-phosphate + L-Glutamine => Pyridoxal phosphate. D-Ribose 5-phosphate + D-Glyceraldehyde 3-phosphate + L-Glutamine <=> Pyridoxal phosphate + L-Glutamate + 3 H2O + Orthophosphate (R10089, EC 4.3.3.6). Catalysed by pyridoxal 5'-phosphate synthase pdxS subunit: pdxS (ACM26Y_11540).
